Fatty acid biosynthesis - Chionomys nivalis (European snow vole)
KEGG pathway cnl00061
Organism: Chionomys nivalis (European snow vole) (Eukaryotes > Animals > Mammals > Rodents)
The steps and any description are KEGG's general ones. This genome's genes are matched to them by orthology.
Only part of this genome's gene assignments is listed here.
Class: Metabolism > Lipid metabolism

[Fatty acid biosynthesis, elongation (module M00083, complete in this genome)]
Step 1: Acetyl-[acyl-carrier protein] + Malonyl-[acyl-carrier protein] => Acetoacetyl-[acp]. Acetyl-[acyl-carrier protein] + Malonyl-[acyl-carrier protein] <=> Acetoacetyl-[acp] + CO2 + Acyl-carrier protein (R04355, EC 2.3.1.179, 2.3.1.85). Catalysed by fatty acid synthase, animal type: Fasn (130876856); 3-oxoacyl-[acyl-carrier-protein] synthase II: Oxsm (130874270).
Step 2: Acetoacetyl-[acp] <=> (3R)-3-Hydroxybutanoyl-[acyl-carrier protein]. (3R)-3-Hydroxybutanoyl-[acyl-carrier protein] + NADP+ <=> Acetoacetyl-[acp] + NADPH + H+ (R04533, EC 2.3.1.85, 1.1.1.-). Catalysed by fatty acid synthase, animal type: Fasn; carbonyl reductase 4 / 3-oxoacyl-[acyl-carrier protein] reductase beta subunit: Cbr4 (130863257).
Step 3: (3R)-3-Hydroxybutanoyl-[acyl-carrier protein] <=> But-2-enoyl-[acyl-carrier protein]. (3R)-3-Hydroxybutanoyl-[acyl-carrier protein] <=> But-2-enoyl-[acyl-carrier protein] + H2O (R04428, EC 2.3.1.85, 4.2.1.-). Catalysed by fatty acid synthase, animal type: Fasn; 3-hydroxyacyl-thioester dehydratase, animal type: Htd2 (130874565).
Step 4: But-2-enoyl-[acyl-carrier protein] <=> Butyryl-[acp]. Butyryl-[acp] + NADP+ <=> But-2-enoyl-[acyl-carrier protein] + NADPH + H+ (R04430, EC 2.3.1.85, 1.3.1.-). Catalysed by fatty acid synthase, animal type: Fasn; mitochondrial enoyl-[acyl-carrier protein] reductase / trans-2-enoyl-CoA reductase: Mecr (130884450).
Step 5: Butyryl-[acp] + Malonyl-[acyl-carrier protein] => 3-Oxohexanoyl-[acp]. Butyryl-[acp] + Malonyl-[acyl-carrier protein] <=> 3-Oxohexanoyl-[acp] + CO2 + Acyl-carrier protein (R04952, EC 2.3.1.179, 2.3.1.85). Catalysed by fatty acid synthase, animal type: Fasn; 3-oxoacyl-[acyl-carrier-protein] synthase II: Oxsm.
Step 6: 3-Oxohexanoyl-[acp] <=> (3R)-3-Hydroxyhexanoyl-[acyl-carrier protein]. (3R)-3-Hydroxyhexanoyl-[acyl-carrier protein] + NADP+ <=> 3-Oxohexanoyl-[acp] + NADPH + H+ (R04953, EC 2.3.1.85, 1.1.1.-). Catalysed by fatty acid synthase, animal type: Fasn; carbonyl reductase 4 / 3-oxoacyl-[acyl-carrier protein] reductase beta subunit: Cbr4.
Step 7: (3R)-3-Hydroxyhexanoyl-[acyl-carrier protein] <=> trans-Hex-2-enoyl-[acp]. (3R)-3-Hydroxyhexanoyl-[acyl-carrier protein] <=> trans-Hex-2-enoyl-[acp] + H2O (R04954, EC 2.3.1.85, 4.2.1.-). Catalysed by fatty acid synthase, animal type: Fasn; 3-hydroxyacyl-thioester dehydratase, animal type: Htd2.
Step 8: trans-Hex-2-enoyl-[acp] <=> Hexanoyl-[acp]. Hexanoyl-[acp] + NADP+ <=> trans-Hex-2-enoyl-[acp] + NADPH + H+ (R04956, EC 2.3.1.85, 1.3.1.-). Catalysed by fatty acid synthase, animal type: Fasn; mitochondrial enoyl-[acyl-carrier protein] reductase / trans-2-enoyl-CoA reductase: Mecr.
Step 9: Hexanoyl-[acp] + Malonyl-[acyl-carrier protein] => 3-Oxooctanoyl-[acp]. Hexanoyl-[acp] + Malonyl-[acyl-carrier protein] <=> 3-Oxooctanoyl-[acp] + CO2 + Acyl-carrier protein (R04957, EC 2.3.1.179, 2.3.1.85). Catalysed by fatty acid synthase, animal type: Fasn; 3-oxoacyl-[acyl-carrier-protein] synthase II: Oxsm.
Step 10: 3-Oxooctanoyl-[acp] <=> (3R)-3-Hydroxyoctanoyl-[acyl-carrier protein]. (3R)-3-Hydroxyoctanoyl-[acyl-carrier protein] + NADP+ <=> 3-Oxooctanoyl-[acp] + NADPH + H+ (R04536, EC 2.3.1.85, 1.1.1.-). Catalysed by fatty acid synthase, animal type: Fasn; carbonyl reductase 4 / 3-oxoacyl-[acyl-carrier protein] reductase beta subunit: Cbr4.
Step 11: (3R)-3-Hydroxyoctanoyl-[acyl-carrier protein] <=> trans-Oct-2-enoyl-[acp]. (3R)-3-Hydroxyoctanoyl-[acyl-carrier protein] <=> trans-Oct-2-enoyl-[acp] + H2O (R04537, EC 2.3.1.85, 4.2.1.-). Catalysed by fatty acid synthase, animal type: Fasn; 3-hydroxyacyl-thioester dehydratase, animal type: Htd2.
Step 12: trans-Oct-2-enoyl-[acp] <=> Octanoyl-[acp]. Octanoyl-[acp] + NADP+ <=> trans-Oct-2-enoyl-[acp] + NADPH + H+ (R04959, EC 2.3.1.85, 1.3.1.-). Catalysed by fatty acid synthase, animal type: Fasn; mitochondrial enoyl-[acyl-carrier protein] reductase / trans-2-enoyl-CoA reductase: Mecr.
Step 13: Octanoyl-[acp] + Malonyl-[acyl-carrier protein] => 3-Oxodecanoyl-[acp]. Octanoyl-[acp] + Malonyl-[acyl-carrier protein] <=> 3-Oxodecanoyl-[acp] + CO2 + Acyl-carrier protein (R04960, EC 2.3.1.179, 2.3.1.85). Catalysed by fatty acid synthase, animal type: Fasn; 3-oxoacyl-[acyl-carrier-protein] synthase II: Oxsm.
Step 14: 3-Oxodecanoyl-[acp] <=> (3R)-3-Hydroxydecanoyl-[acyl-carrier protein]. (3R)-3-Hydroxydecanoyl-[acyl-carrier protein] + NADP+ <=> 3-Oxodecanoyl-[acp] + NADPH (R04534, EC 2.3.1.85, 1.1.1.-). Catalysed by fatty acid synthase, animal type: Fasn; carbonyl reductase 4 / 3-oxoacyl-[acyl-carrier protein] reductase beta subunit: Cbr4.
Step 15: (3R)-3-Hydroxydecanoyl-[acyl-carrier protein] <=> trans-Dec-2-enoyl-[acp]. (3R)-3-Hydroxydecanoyl-[acyl-carrier protein] <=> trans-Dec-2-enoyl-[acp] + H2O (R04535, EC 2.3.1.85, 4.2.1.-). Catalysed by fatty acid synthase, animal type: Fasn; 3-hydroxyacyl-thioester dehydratase, animal type: Htd2.
Step 16: trans-Dec-2-enoyl-[acp] <=> Decanoyl-[acp]. Decanoyl-[acp] + NADP+ <=> trans-Dec-2-enoyl-[acp] + NADPH + H+ (R04962, EC 2.3.1.85, 1.3.1.-). Catalysed by fatty acid synthase, animal type: Fasn; mitochondrial enoyl-[acyl-carrier protein] reductase / trans-2-enoyl-CoA reductase: Mecr.
Step 17: Decanoyl-[acp] + Malonyl-[acyl-carrier protein] => 3-Oxododecanoyl-[acp]. Decanoyl-[acp] + Malonyl-[acyl-carrier protein] <=> 3-Oxododecanoyl-[acp] + CO2 + Acyl-carrier protein (R04963, EC 2.3.1.179, 2.3.1.85). Catalysed by fatty acid synthase, animal type: Fasn; 3-oxoacyl-[acyl-carrier-protein] synthase II: Oxsm.
Step 18: 3-Oxododecanoyl-[acp] <=> (3R)-3-Hydroxydodecanoyl-[acyl-carrier protein]. (3R)-3-Hydroxydodecanoyl-[acyl-carrier protein] + NADP+ <=> 3-Oxododecanoyl-[acp] + NADPH + H+ (R04964, EC 2.3.1.85, 1.1.1.-). Catalysed by fatty acid synthase, animal type: Fasn; carbonyl reductase 4 / 3-oxoacyl-[acyl-carrier protein] reductase beta subunit: Cbr4.
Step 19: (3R)-3-Hydroxydodecanoyl-[acyl-carrier protein] <=> trans-Dodec-2-enoyl-[acp]. (3R)-3-Hydroxydodecanoyl-[acyl-carrier protein] <=> trans-Dodec-2-enoyl-[acp] + H2O (R04965, EC 2.3.1.85, 4.2.1.-). Catalysed by fatty acid synthase, animal type: Fasn; 3-hydroxyacyl-thioester dehydratase, animal type: Htd2.
Step 20: trans-Dodec-2-enoyl-[acp] <=> Dodecanoyl-[acyl-carrier protein]. Dodecanoyl-[acyl-carrier protein] + NADP+ <=> trans-Dodec-2-enoyl-[acp] + NADPH + H+ (R04725, EC 2.3.1.85, 1.3.1.-). Catalysed by fatty acid synthase, animal type: Fasn; mitochondrial enoyl-[acyl-carrier protein] reductase / trans-2-enoyl-CoA reductase: Mecr.
Step 21: Dodecanoyl-[acyl-carrier protein] + Malonyl-[acyl-carrier protein] => 3-Oxotetradecanoyl-[acp]. Dodecanoyl-[acyl-carrier protein] + Malonyl-[acyl-carrier protein] <=> 3-Oxotetradecanoyl-[acp] + CO2 + Acyl-carrier protein (R04726, EC 2.3.1.179, 2.3.1.85). Catalysed by fatty acid synthase, animal type: Fasn; 3-oxoacyl-[acyl-carrier-protein] synthase II: Oxsm.
Step 22: 3-Oxotetradecanoyl-[acp] <=> (3R)-3-Hydroxytetradecanoyl-[acyl-carrier protein]. (3R)-3-Hydroxytetradecanoyl-[acyl-carrier protein] + NADP+ <=> 3-Oxotetradecanoyl-[acp] + NADPH + H+ (R04566, EC 2.3.1.85, 1.1.1.-). Catalysed by fatty acid synthase, animal type: Fasn; carbonyl reductase 4 / 3-oxoacyl-[acyl-carrier protein] reductase beta subunit: Cbr4.
Step 23: (3R)-3-Hydroxytetradecanoyl-[acyl-carrier protein] <=> trans-Tetradec-2-enoyl-[acp]. (3R)-3-Hydroxytetradecanoyl-[acyl-carrier protein] <=> trans-Tetradec-2-enoyl-[acp] + H2O (R04568, EC 2.3.1.85, 4.2.1.-). Catalysed by fatty acid synthase, animal type: Fasn; 3-hydroxyacyl-thioester dehydratase, animal type: Htd2.
Step 24: trans-Tetradec-2-enoyl-[acp] <=> Tetradecanoyl-[acp]. Tetradecanoyl-[acp] + NADP+ <=> trans-Tetradec-2-enoyl-[acp] + NADPH + H+ (R04967, EC 2.3.1.85, 1.3.1.-). Catalysed by fatty acid synthase, animal type: Fasn; mitochondrial enoyl-[acyl-carrier protein] reductase / trans-2-enoyl-CoA reductase: Mecr.
Step 25: Tetradecanoyl-[acp] + Malonyl-[acyl-carrier protein] => 3-Oxohexadecanoyl-[acp]. Tetradecanoyl-[acp] + Malonyl-[acyl-carrier protein] <=> 3-Oxohexadecanoyl-[acp] + CO2 + Acyl-carrier protein (R04968, EC 2.3.1.179, 2.3.1.85). Catalysed by fatty acid synthase, animal type: Fasn; 3-oxoacyl-[acyl-carrier-protein] synthase II: Oxsm.
Step 26: 3-Oxohexadecanoyl-[acp] <=> (3R)-3-Hydroxypalmitoyl-[acyl-carrier protein]. (3R)-3-Hydroxypalmitoyl-[acyl-carrier protein] + NADP+ <=> 3-Oxohexadecanoyl-[acp] + NADPH + H+ (R04543, EC 2.3.1.85, 1.1.1.-). Catalysed by fatty acid synthase, animal type: Fasn; carbonyl reductase 4 / 3-oxoacyl-[acyl-carrier protein] reductase beta subunit: Cbr4.
Step 27: (3R)-3-Hydroxypalmitoyl-[acyl-carrier protein] <=> trans-Hexadec-2-enoyl-[acp]. (3R)-3-Hydroxypalmitoyl-[acyl-carrier protein] <=> trans-Hexadec-2-enoyl-[acp] + H2O (R04544, EC 2.3.1.85, 4.2.1.-). Catalysed by fatty acid synthase, animal type: Fasn; 3-hydroxyacyl-thioester dehydratase, animal type: Htd2.
Step 28: trans-Hexadec-2-enoyl-[acp] <=> Hexadecanoyl-[acp]. Hexadecanoyl-[acp] + NADP+ <=> trans-Hexadec-2-enoyl-[acp] + NADPH + H+ (R04970, EC 2.3.1.85, 1.3.1.-). Catalysed by fatty acid synthase, animal type: Fasn; mitochondrial enoyl-[acyl-carrier protein] reductase / trans-2-enoyl-CoA reductase: Mecr.

[Fatty acid biosynthesis, initiation (module M00082, complete in this genome)]
Step 1: Acetyl-CoA <=> Malonyl-CoA. ATP + Acetyl-CoA + HCO3- <=> ADP + Orthophosphate + Malonyl-CoA (R00742, EC 6.4.1.2). Catalysed by acetyl-CoA carboxylase / biotin carboxylase 2: Acacb (130871028); acetyl-CoA carboxylase / biotin carboxylase 1: Acaca (130877313).
Step 2: Malonyl-CoA => Malonyl-[acyl-carrier protein]. Malonyl-CoA + Acyl-carrier protein <=> CoA + Malonyl-[acyl-carrier protein] (R01626, EC 2.3.1.85). Catalysed by fatty acid synthase, animal type: Fasn.
Step 3: From the substrate of step 1: Acetyl-CoA => Acetyl-[acyl-carrier protein]. Acetyl-CoA + Acyl-carrier protein <=> CoA + Acetyl-[acyl-carrier protein] (R01624, EC 2.3.1.85). Catalysed by fatty acid synthase, animal type: Fasn.
Step 4: Acetyl-[acyl-carrier protein] + Malonyl-[acyl-carrier protein] => Acetoacetyl-[acp]. Reaction R04355 (Fasn, Oxsm), as in step 1 of module M00083.

[Further reactions]
Hexadecanoic acid => Palmitoyl-CoA. ATP + Hexadecanoic acid + CoA <=> AMP + Palmitoyl-CoA + Diphosphate (R01280, EC 6.2.1.3). Catalysed by long-chain-fatty-acid---CoA ligase: Acsl1 (130862656), Acsl3 (130866436), Acsl6 (130878670), Acsl5 (130879588); long-chain-fatty-acid---CoA ligase: Acsbg1 (130873075), Acsbg2 (130876455).
Acyl-[acyl-carrier protein] + Malonyl-[acyl-carrier protein] => 3-Oxoacyl-[acyl-carrier protein]. Acyl-[acyl-carrier protein] + Malonyl-[acyl-carrier protein] <=> 3-Oxoacyl-[acyl-carrier protein] + CO2 + Acyl-carrier protein (R02768, EC 2.3.1.179). Catalysed by 3-oxoacyl-[acyl-carrier-protein] synthase II: Oxsm.
3-Oxoacyl-[acyl-carrier protein] <=> (3R)-3-Hydroxyacyl-[acyl-carrier protein]. (3R)-3-Hydroxyacyl-[acyl-carrier protein] + NADP+ <=> 3-Oxoacyl-[acyl-carrier protein] + NADPH + H+ (R02767, EC 1.1.1.-). Catalysed by carbonyl reductase 4 / 3-oxoacyl-[acyl-carrier protein] reductase beta subunit: Cbr4.
(3R)-3-Hydroxyacyl-[acyl-carrier protein] <=> trans-2,3-Dehydroacyl-[acyl-carrier protein]. (3R)-3-Hydroxyacyl-[acyl-carrier protein] <=> trans-2,3-Dehydroacyl-[acyl-carrier protein] + H2O (R10208, EC 4.2.1.-). Catalysed by 3-hydroxyacyl-thioester dehydratase, animal type: Htd2.
trans-2,3-Dehydroacyl-[acyl-carrier protein] <=> Acyl-[acyl-carrier protein]. Acyl-[acyl-carrier protein] + NADP+ <=> trans-2,3-Dehydroacyl-[acyl-carrier protein] + NADPH + H+ (R01404, EC 1.3.1.-). Catalysed by fatty acid synthase, animal type: Fasn; mitochondrial enoyl-[acyl-carrier protein] reductase / trans-2-enoyl-CoA reductase: Mecr.
Hexadecanoyl-[acp] + Malonyl-[acyl-carrier protein] => 3-Oxostearoyl-[acp]. Hexadecanoyl-[acp] + Malonyl-[acyl-carrier protein] <=> 3-Oxostearoyl-[acp] + Acyl-carrier protein + CO2 (R07762, EC 2.3.1.179). Catalysed by 3-oxoacyl-[acyl-carrier-protein] synthase II: Oxsm.
Octanoyl-[acp] => Octanoic acid. Octanoyl-[acp] + H2O <=> Acyl-carrier protein + Octanoic acid (R08157, EC 3.1.2.21). Catalysed by medium-chain acyl-[acyl-carrier-protein] hydrolase: 130885873.
Decanoyl-[acp] => Decanoic acid. Decanoyl-[acp] + H2O <=> Acyl-carrier protein + Decanoic acid (R08158, EC 3.1.2.21). Catalysed by medium-chain acyl-[acyl-carrier-protein] hydrolase: 130885873.
Dodecanoyl-[acyl-carrier protein] => Dodecanoic acid. Dodecanoyl-[acyl-carrier protein] + H2O <=> Acyl-carrier protein + Dodecanoic acid (R04014, EC 3.1.2.21). Catalysed by medium-chain acyl-[acyl-carrier-protein] hydrolase: 130885873.
Tetradecanoyl-[acp] => Tetradecanoic acid. Tetradecanoyl-[acp] + H2O <=> Acyl-carrier protein + Tetradecanoic acid (R08159, EC 3.1.2.14). Catalysed by fatty acid synthase, animal type: Fasn.
Hexadecanoyl-[acp] => Hexadecanoic acid. Hexadecanoyl-[acp] + H2O <=> Acyl-carrier protein + Hexadecanoic acid (R01706, EC 2.3.1.85). Catalysed by fatty acid synthase, animal type: Fasn.
Malonyl-CoA + Acetyl-CoA => Long-chain fatty acid. Acetyl-CoA + n Malonyl-CoA + 2n NADPH + 2n H+ <=> Long-chain fatty acid + n CO2 + 2n NADP+ + (n+1) CoA + n H2O (R05188, EC 2.3.1.85). Catalysed by fatty acid synthase, animal type: Fasn.
Long-chain fatty acid => Long-chain acyl-CoA. ATP + Long-chain fatty acid + CoA <=> AMP + Diphosphate + Long-chain acyl-CoA (R00390, EC 6.2.1.3). Catalysed by long-chain-fatty-acid---CoA ligase: Acsl1, Acsl3, Acsl6, Acsl5; long-chain-fatty-acid---CoA ligase: Acsbg1, Acsbg2.
Malonate => Malonyl-CoA. ATP + Malonate + CoA <=> AMP + Diphosphate + Malonyl-CoA (R12300, EC 6.2.1.76, 6.2.1.-). Catalysed by malonyl-CoA/methylmalonyl-CoA synthetase: Acsf3 (130863636).
Long-chain acyl-[acyl-carrier protein] => Long-chain fatty acid. Long-chain acyl-[acyl-carrier protein] + H2O <=> Acyl-carrier protein + Long-chain fatty acid (R12329, EC 3.1.2.21). Catalysed by medium-chain acyl-[acyl-carrier-protein] hydrolase: 130885873.

[Other genes on the map]
Hsd17b8 (130862083): 17beta-estradiol 17-dehydrogenase / 3alpha(17beta)-hydroxysteroid dehydrogenase (NAD+) / 3-oxoacyl-[acyl-carrier protein] reductase alpha subunit [K13370; EC 1.1.1.62, 1.1.1.239]

[Modules complete in this genome]
beta-Oxidation, acyl-CoA synthesis (M00086)
Fatty acid biosynthesis, initiation (M00082)
Fatty acid biosynthesis, elongation (M00083)
